Tyrosine metabolism in Bartonella grahamii as4aup
Subsystem of EMBL GEMs Bartonella grahamii as4aup, a genome-scale metabolic model of Bartonella grahamii as4aup. It holds 3 reactions and 1 gene.
The model file names no subsystems; reactions are grouped by the subsystem or pathway that their identifiers have in BiGG, VMH, KEGG or MetaCyc, so a group may be only a fragment of its pathway.

1. 4 carboxy 2 hydroxymuconate 6 semialdehyde dehydrogenase (4C2HM6SADH), EC 1.2.1.60
   H2O + NAD+ + 2-Hydroxy-5-carboxymethylmuconate-Semialdehyde -> 2 H+ + NADH + 5-Carboxymethyl-2-hydroxymuconate  (cytosol)

2. 2-hydroxyhepta-2,4-diene-1,7-dioate isomerase (HHDDI)
   2-Hydroxyhepta-2-4-dienedioate <-> 2-Oxohept-3-ene-1,7-dioate  (cytosol)
   Genes: WP_015856605.1

3. 2-oxo-hept-3-ene-1,7-dioate hydratase (OHEDH), EC 4.2.1.-
   H2O + 2-Oxohept-3-ene-1,7-dioate -> 2,4-Dihydroxyhept-2-enedioate  (cytosol)